Chryseobacterium sp. MMS23-Vi53

Carbohydrate-active enzymes of this genome, by CAZy family (locus or protein name [GenBank protein]).
Taxonomy ID: 3386644
Lineage: cellular organisms; Bacteria; Pseudomonadati; FCB group; Bacteroidota/Chlorobiota group; Bacteroidota; Flavobacteriia; Flavobacteriales; Weeksellaceae; Chryseobacterium group; Chryseobacterium; unclassified Chryseobacterium
Glycoside Hydrolases (GH) in 73 proteins; GlycosylTransferases (GT) in 55 proteins; Polysaccharide Lyases (PL) in 6 proteins; Carbohydrate Esterases (CE) in 12 proteins; Carbohydrate-Binding Modules (CBM) in 17 proteins

GH2 (3): ACKX2A_03385 [XOF47320.1]; ACKX2A_18915 [XOF46322.1]; ACKX2A_20120 [XOF46553.1]
GH3 (9): ACKX2A_14155 [XOF45440.1]; ACKX2A_04200 (BglX) [XOF47476.1]; ACKX2A_05495 [XOF47730.1]; ACKX2A_20155 (BglX) [XOF46560.1]; ACKX2A_05225 [XOF47677.1]; ACKX2A_20480 [XOF46625.1]; ACKX2A_04690 [XOF47570.1]; ACKX2A_20490 [XOF46627.1]; ACKX2A_00610 (BglX) [XOF46784.1]
GH5 (1): ACKX2A_20115 [XOF46552.1]
GH5+CBM6 (1): ACKX2A_04100 [XOF47457.1]
GH10 (1): ACKX2A_04635 [XOF47560.1]
GH13 (4): ACKX2A_06335 [XOF47892.1]; ACKX2A_08555 [XOF48311.1]; ACKX2A_19540 [XOF46443.1]; ACKX2A_07680 [XOF48144.1]
GH16 (1): ACKX2A_00615 [XOF46785.1]
GH18+CE4+GT2 (1): ACKX2A_17515 [XOF46055.1]
GH20 (1): ACKX2A_18900 [XOF46319.1]
GH23 (1): ACKX2A_16835 [XOF45931.1]
GH24 (1): ACKX2A_04855 [XOF47603.1]
GH25 (1): ACKX2A_08090 [XOF48222.1]
GH28 (3): ACKX2A_03295 [XOF47302.1]; ACKX2A_15285 [XOF45648.1]; ACKX2A_03390 [XOF47321.1]
GH29 (2): ACKX2A_00385 [XOF46740.1]; ACKX2A_05230 [XOF47678.1]
GH30 (3): ACKX2A_04695 [XOF47571.1]; ACKX2A_00620 [XOF46786.1]; ACKX2A_00605 [XOF46783.1]
GH31 (1): ACKX2A_04730 [XOF47578.1]
GH35 (1): ACKX2A_13840 [XOF45379.1]
GH37 (1): ACKX2A_07890 [XOF48184.1]
GH43 (2): ACKX2A_04630 [XOF47559.1]; ACKX2A_13890 [XOF45389.1]
GH43+CBM6 (3): ACKX2A_04725 [XOF47577.1]; ACKX2A_04710 [XOF47574.1]; ACKX2A_04715 [XOF47575.1]
GH43+CBM91 (3): ACKX2A_15290 [XOF45649.1]; ACKX2A_04740 [XOF47580.1]; ACKX2A_04745 [XOF47581.1]
GH50 (2): ACKX2A_20160 (fragment) [XOF46561.1]; ACKX2A_20165 (fragment) [XOF46562.1]
GH51 (1): ACKX2A_04685 [XOF47569.1]
GH67 (1): ACKX2A_04625 [XOF47558.1]
GH88 (1): ACKX2A_20540 [XOF46637.1]
GH92 (3): ACKX2A_14230 [XOF45455.1]; ACKX2A_11440 [XOF44913.1]; ACKX2A_06780 [XOF47974.1]
GH95 (1): ACKX2A_15255 [XOF45642.1]
GH97 (2): ACKX2A_04705 [XOF47573.1]; ACKX2A_19535 [XOF46442.1]
GH105 (2): ACKX2A_03355 [XOF47314.1]; ACKX2A_15295 [XOF45650.1]
GH106 (1): ACKX2A_03375 [XOF47318.1]
GH108 (1): ACKX2A_16805 (fragment) [XOF45925.1]
GH109 (1): ACKX2A_05365 [XOF47705.1]
GH115 (1): ACKX2A_04700 [XOF47572.1]
GH117 (1): ACKX2A_09860 [XOF48545.1]
GH125 (1): ACKX2A_10415 [XOF44721.1]
GH144 (1): ACKX2A_04210 [XOF47478.1]
GH146 (1): ACKX2A_04650 [XOF47563.1]
GH171 (1): ACKX2A_06215 [XOF47869.1]
GHnc (3): ACKX2A_06985 [XOF48012.1]; ACKX2A_14025 [XOF45414.1]; ACKX2A_15900 [XOF45752.1]
GT1 (1): ACKX2A_13965 [XOF45402.1]
GT1+GT1 (1): ACKX2A_20410 [XOF46611.1]
GT2 (23): ACKX2A_13225 [XOF45261.1]; ACKX2A_07050 [XOF48025.1]; ACKX2A_13260 [XOF45268.1]; ACKX2A_02640 [XOF47177.1]; ACKX2A_13205 [XOF45257.1]; ACKX2A_08270 [XOF48256.1]; ACKX2A_02230 [XOF47097.1]; ACKX2A_09850 [XOF48543.1]; ACKX2A_13215 [XOF45259.1]; ACKX2A_18610 [XOF46261.1]; ACKX2A_13300 [XOF45276.1]; ACKX2A_09250 [XOF48436.1]; ACKX2A_09415 [XOF48467.1]; ACKX2A_17110 [XOF45979.1]; ACKX2A_16475 [XOF45859.1]; ACKX2A_09390 [XOF48462.1]; ACKX2A_07995 [XOF48204.1]; ACKX2A_09400 [XOF48464.1]; ACKX2A_13265 [XOF45269.1]; ACKX2A_16480 [XOF45860.1]; ACKX2A_13280 [XOF45272.1]; ACKX2A_12865 [XOF45191.1]; ACKX2A_01275 [XOF46913.1]
GT2+GTnc (1): ACKX2A_09425 [XOF48469.1]
GT4 (9): ACKX2A_13175 [XOF45251.1]; ACKX2A_01285 [XOF46915.1]; ACKX2A_13200 [XOF45256.1]; ACKX2A_11760 [XOF44975.1]; ACKX2A_09410 [XOF48466.1]; ACKX2A_14150 (BshA) [XOF45439.1]; ACKX2A_10350 [XOF44708.1]; ACKX2A_07030 [XOF48021.1]; ACKX2A_02960 [XOF47239.1]
GT5 (2): ACKX2A_16060 (fragment) [XOF45780.1]; ACKX2A_02680 [XOF47185.1]
GT14 (1): ACKX2A_00080 [XOF46679.1]
GT19 (1): ACKX2A_09080 (LpxB) [XOF48404.1]
GT28 (1): ACKX2A_11170 (MurG) [XOF44864.1]
GT30 (1): ACKX2A_09260 [XOF48438.1]
GT32 (1): ACKX2A_03745 (fragment) [XOF47390.1]
GT35 (1): ACKX2A_15990 (GlgP) [XOF45770.1]
GT51 (2): ACKX2A_12390 [XOF45098.1]; ACKX2A_04350 (MtgA) [XOF47506.1]
GT119 (2): ACKX2A_11165 [XOF44863.1]; ACKX2A_12480 (RodA) [XOF45116.1]
GT122 (1): ACKX2A_09880 [XOF48549.1]
GT126 (1): ACKX2A_07060 [XOF48027.1]
GTnc (4): ACKX2A_13275 [XOF45271.1]; ACKX2A_11770 [XOF44977.1]; ACKX2A_07055 [XOF48026.1]; ACKX2A_06110 [XOF47851.1]
PL1 (4): ACKX2A_15300 [XOF45651.1]; ACKX2A_03575 [XOF47358.1]; ACKX2A_03760 [XOF47392.1]; ACKX2A_15250 [XOF45641.1]
PL10 (1): ACKX2A_15245 (PelA) [XOF45640.1]
PL11 (1): ACKX2A_03365 [XOF47316.1]
CE4 (1): ACKX2A_09965 [XOF48565.1]
CE8 (2): ACKX2A_15275 [XOF45646.1]; ACKX2A_15305 [XOF45652.1]
CE11 (1): ACKX2A_06955 [XOF48006.1]
CE12 (3): ACKX2A_15270 [XOF45645.1]; ACKX2A_03380 [XOF47319.1]; ACKX2A_03360 [XOF47315.1]
CE14 (1): ACKX2A_09195 (Bshb1) [XOF48425.1]
CE20 (1): ACKX2A_04645 [XOF47562.1]
CEnc (1): ACKX2A_19735 [XOF46480.1]
CEnc+CBM48+CEnc (1): ACKX2A_04735 [XOF47579.1]
CBM6 (1): ACKX2A_20150 [XOF46559.1]
CBM20+CBM20+GH77 (1): ACKX2A_14085 [XOF45426.1]
CBM32+CBM32 (1): ACKX2A_06730 [XOF47965.1]
CBM48+GH13 (1): ACKX2A_02685 (GlgB) [XOF47186.1]
CBM50 (1): ACKX2A_13365 [XOF45289.1]
CBM50+CBM50+CBM50 (1): ACKX2A_13370 [XOF45290.1]
CBM51+GH27 (1): ACKX2A_04720 [XOF47576.1]
CBM98+CBM48+GH13 (1): ACKX2A_10570 [XOF44750.1]